L-arginine biosynthesis in Luteibacter rhizovicinus

Class: Amino-acid biosynthesis. Proteins placed by automatic annotation (unreviewed entries).

Sub-pathway: N(2)-acetyl-L-ornithine from L-glutamate
Step 2 of 4: acetylglutamate kinase (EC 2.7.2.8). Genes: EC912_101161 (A0A4R3YX97)
  N-acetyl-L-glutamate + ATP = N-acetyl-L-glutamyl 5-phosphate + ADP [RHEA:14629]
Step 3 of 4: N-acetyl-gamma-glutamyl-phosphate reductase (EC 1.2.1.38). Genes: argC (EC912_101162, A0A4R3YVU2)
  N-acetyl-L-glutamate 5-semialdehyde + phosphate + NADP(+) = N-acetyl-L-glutamyl 5-phosphate + NADPH + H(+) [RHEA:21588]
Step 4 of 4: acetylornithine transaminase (EC 2.6.1.11). Genes: argD (EC912_108168, A0A4R3YMV8)
  N(2)-acetyl-L-ornithine + 2-oxoglutarate = N-acetyl-L-glutamate 5-semialdehyde + L-glutamate [RHEA:18049]

Sub-pathway: carbamoyl phosphate from bicarbonate
Step 1 of 1: carbamoyl-phosphate synthase (glutamine-hydrolyzing) (EC 6.3.5.5). Genes: carA (EC912_11310, A0A4V2W3A3)
  hydrogencarbonate + L-glutamine + 2 ATP + H2O = carbamoyl phosphate + L-glutamate + 2 ADP + phosphate + 2 H(+) [RHEA:18633]
  L-glutamine + H2O = L-glutamate + NH4(+) [RHEA:15889]
Step 1 of 1: carbamoyl-phosphate synthase (glutamine-hydrolyzing) (EC 6.3.5.5); carbamoyl-phosphate synthase (ammonia) (EC 6.3.4.16). Genes: carB (EC912_1139, A0A4R3YIL5)
  hydrogencarbonate + L-glutamine + 2 ATP + H2O = carbamoyl phosphate + L-glutamate + 2 ADP + phosphate + 2 H(+) [RHEA:18633]
  hydrogencarbonate + NH4(+) + 2 ATP = carbamoyl phosphate + 2 ADP + phosphate + 2 H(+) [RHEA:18029]

Sub-pathway: L-arginine from L-ornithine and carbamoyl phosphate
Step 3 of 3: argininosuccinate lyase (EC 4.3.2.1). Genes: EC912_101163 (A0A4R3YZ58)
  2-(N(omega)-L-arginino)succinate = fumarate + L-arginine [RHEA:24020]

Not placed at a step:
Member: N-acetylornithine carbamoyltransferase (EC 2.1.3.9). Genes: argF' (EC912_101157, A0A4R3YX96)
  N(2)-acetyl-L-ornithine + carbamoyl phosphate = N(2)-acetyl-L-citrulline + phosphate + H(+) [RHEA:18609]
Member. Genes: argE' (EC912_101160, A0A4R3YVM4)
  N(2)-acetyl-L-citrulline + H2O = L-citrulline + acetate [RHEA:61092]
Other members. Genes: EC912_101158 (A0A4R3Z0F0)
